# Polyamine metabolism > polyamine degradation > copper-containing amine oxidase (CuAO)

Organism: Helianthus annuus
Source: MapMan bin assignment (PLAZA 5.0)

Genes assigned to this bin (5):
HanXRQChr11g0336571, HanXRQChr11g0336581, HanXRQChr13g0417281, HanXRQChr13g0417301, HanXRQChr13g0417311

Identifier: 8.5.1
Parent bin: Polyamine metabolism > polyamine degradation
